Organism: Acinetobacter wuhouensis. Proteins placed by automatic annotation (unreviewed entries).

Sub-pathway: IMP from hypoxanthine
Step 1 of 1: hypoxanthine phosphoribosyltransferase (EC 2.4.2.8). Genes: hpt (EXU28_15800, A0A385CAW1)
  GMP + diphosphate = guanine + 5-phospho-alpha-D-ribose 1-diphosphate [RHEA:25424]
  IMP + diphosphate = hypoxanthine + 5-phospho-alpha-D-ribose 1-diphosphate [RHEA:17973]

Pathway: IMP biosynthesis via salvage pathway (purine metabolism) in Acinetobacter wuhouensis.
